Organism: Psychrobacter sanguinis. Proteins placed by automatic annotation (unreviewed entries).

Other members. Genes: efp (GB996_00815, A0A844LXI6)

Pathway: polypeptide chain elongation (protein biosynthesis) in Psychrobacter sanguinis.
